A KEGG organism pathway
Organism: Capra hircus (goat) (Eukaryotes > Animals > Mammals > Artiodactyla)
Projected from a reference pathway through KEGG orthologs, so not all of it need apply to this organism.

## Reactions
(Glc)3 (GlcNAc)2 (Man)9 (PP-Dol)1 + Protein asparagine => Dolichyl diphosphate + (Glc)3 (GlcNAc)2 (Man)9 (Asn)1. Protein asparagine + G00008 <=> Dolichyl diphosphate + G00009 (R05976, EC 2.4.99.18). Catalysed by dolichyl-diphosphooligosaccharide---protein glycosyltransferase subunit 4: OST4 (102185578), 102191146; dolichyl-diphosphooligosaccharide---protein glycosyltransferase: STT3B (102176834), STT3A (102184597); dolichyl-diphosphooligosaccharide---protein glycosyltransferase subunit 1 (ribophorin I): RPN1 (102175536); dolichyl-diphosphooligosaccharide---protein glycosyltransferase subunit 2 (ribophorin II): RPN2 (102181316); dolichyl-diphosphooligosaccharide---protein glycosyltransferase subunit DAD1/OST2: DAD1 (100860963); dolichyl-diphosphooligosaccharide---protein glycosyltransferase subunit DDOST/WBP1: DDOST (102190564); dolichyl-diphosphooligosaccharide---protein glycosyltransferase subunit MAGT1/TUSC3: TUSC3 (102171951), MAGT1 (102186754), 108634555; oligosaccharyltransferase complex subunit OSTC: OSTC (102185905), 108634094; transmembrane protein 258: TMEM258 (102177696); dolichyl-diphosphooligosaccharide--protein glycosyltransferase subunit KCP2: KRTCAP2 (102177578).
(GlcNAc)2 (Man)9 (Asn)1 => (GlcNAc)2 (Man)8 (Asn)1. H2O + G00011 <=> D-Mannose + G10694 (R06722, EC 3.2.1.209). Catalysed by endoplasmic reticulum Man9GlcNAc2 1,2-alpha-mannosidase: 102182048, 106501835.
(GlcNAc)2 (Man)8 (Asn)1 => (GlcNAc)2 (Man)5 (Asn)1. G10694 + 3 H2O <=> G00012 + 3 D-Mannose (R12479, EC 3.2.1.113). Catalysed by mannosyl-oligosaccharide alpha-1,2-mannosidase: MAN1A1 (102172355), MAN1A2 (102178963), MAN1C1 (102182552).
(GlcNAc)2 (Man)5 (Asn)1 => (GlcNAc)3 (Man)5 (Asn)1. UDP-N-acetyl-D-glucosamine + G00012 <=> UDP + G00013 (R05983, EC 2.4.1.101). Catalysed by alpha-1,3-mannosyl-glycoprotein beta-1,2-N-acetylglucosaminyltransferase: MGAT1 (102181772).
(GlcNAc)3 (Man)5 (Asn)1 => (GlcNAc)3 (Man)3 (Asn)1. G00013 + 2 H2O <=> G00014 + 2 alpha-D-Mannose (R05984, EC 3.2.1.114). Catalysed by alpha-mannosidase II: MAN2A2 (102171012), MAN2A1 (102182591).
(GlcNAc)3 (Man)3 (Asn)1 => (GlcNAc)4 (Man)3 (Asn)1. UDP-N-acetyl-D-glucosamine + G00014 <=> UDP + G00015 (R05985, EC 2.4.1.143). Catalysed by alpha-1,6-mannosyl-glycoprotein beta-1,2-N-acetylglucosaminyltransferase: MGAT2 (102188772).
(GlcNAc)4 (Man)3 (Asn)1 => Core fucose. GDP-L-fucose + G00015 <=> GDP + Core fucose (R05988, EC 2.4.1.68). Catalysed by glycoprotein 6-alpha-L-fucosyltransferase: FUT8 (102190043).
Core fucose => (Gal)2 (GlcNAc)4 (LFuc)1 (Man)3 (Asn)1. 2 UDP-D-galactose + Core fucose <=> 2 UDP + G00017 (R05989, EC 2.4.1.38). Catalysed by beta-1,4-galactosyltransferase 1: B4GALT1 (100860927); beta-1,4-galactosyltransferase 2: B4GALT2 (102191101); beta-1,4-galactosyltransferase 3: B4GALT3 (102191287).
(GlcNAc)3 (Man)3 (Asn)1 => (GlcNAc)3 (LFuc)1 (Man)3 (Asn)1. GDP-L-fucose + G00014 <=> GDP + G10770 (R09319, EC 2.4.1.68). Catalysed by glycoprotein 6-alpha-L-fucosyltransferase: FUT8.
(Gal)1 (GlcNAc)3 (LFuc)1 (Man)3 (Asn)1 => (Gal)1 (GlcNAc)2 (LFuc)1 (Man)3 (Asn)1. G13057 + H2O <=> N-Acetyl-D-glucosamine + G13058 (R09323, EC 3.2.1.52). Catalysed by hexosaminidase: HEXD (102175518).
UDP-N-acetyl-D-glucosamine + N-Acetyl-D-glucosaminyldiphosphodolichol <=> UDP + N,N'-Chitobiosyldiphosphodolichol (R05970, EC 2.4.1.141). Catalysed by beta-1,4-N-acetylglucosaminyltransferase: 102184887, 106503782; beta-1,4-N-acetylglucosaminyltransferase: ALG14 (102177857).
GDP-D-mannose + N,N'-Chitobiosyldiphosphodolichol <=> GDP + G00003 (R05972, EC 2.4.1.142). Catalysed by beta-1,4-mannosyltransferase: ALG1 (102187731).
GDP-D-mannose + G00003 <=> GDP + G00004 (R05973, EC 2.4.1.132). Catalysed by alpha-1,3/alpha-1,6-mannosyltransferase: ALG2 (102172999).
UDP-N-acetyl-D-glucosamine + G00015 <=> UDP + G00020 (R05987, EC 2.4.1.145). Catalysed by alpha-1,3-mannosylglycoprotein beta-1,4-N-acetylglucosaminyltransferase A/B: MGAT4B (102173548), MGAT4A (102177532), MGAT4D (102191262).
G00005 + GDP-D-mannose <=> G10526 + GDP (R06127, EC 2.4.1.131). Catalysed by alpha-1,2-mannosyltransferase: ALG11 (102190970).
G10526 + GDP-D-mannose <=> G00006 + GDP (R06128, EC 2.4.1.131). Catalysed by alpha-1,2-mannosyltransferase: ALG11.
GDP-D-mannose + G00004 <=> GDP + G00005 (R06238, EC 2.4.1.257). Catalysed by alpha-1,3/alpha-1,6-mannosyltransferase: ALG2.
Dolichyl phosphate D-mannose + G00006 <=> Dolichyl phosphate + G10595 (R06258, EC 2.4.1.258). Catalysed by alpha-1,3-mannosyltransferase: ALG3 (102181899).
Dolichyl phosphate D-mannose + G10596 <=> Dolichyl phosphate + G10597 (R06260, EC 2.4.1.260). Catalysed by alpha-1,6-mannosyltransferase: ALG12 (102181760).
Dolichyl phosphate D-mannose + G10597 <=> Dolichyl phosphate + G00007 (R06261, EC 2.4.1.261). Catalysed by alpha-1,2-mannosyltransferase: ALG9 (102170340).

## Interactions and regulation (reference wiring, genes placed by orthology)
102182048 [MAN1B]/106501835 [MAN1B] is linked to MAN1A1/MAN1A2/MAN1C1 (relation type not given).
MAN1A1/MAN1A2/MAN1C1 is linked to MGAT1 (relation type not given).
MGAT1 is linked to MAN2A2/MAN2A1 (relation type not given).
MAN2A2/MAN2A1 is linked to MGAT2 (relation type not given).

## Other genes on the map
ST3GAL3 (102168794): CMP-N-acetylneuraminate-beta-1,4-galactoside alpha-2,3-sialyltransferase isoform X1 [K00781; EC 2.4.3.6]
B4GALNT3 (102172522): beta-1,4-N-acetylgalactosaminyltransferase 3 isoform X1 [K09656; EC 2.4.1.244]
102188023: LOW QUALITY PROTEIN: N-acetyl-beta-glucosaminyl-glycoprotein 4-beta-N-acetylgalactosaminyltransferase 1 [K09657; EC 2.4.1.244]
CHST8 (102190904): carbohydrate sulfotransferase 8 [K09672; EC 2.8.2.-]
CHST9 (102185619): carbohydrate sulfotransferase 9 [K09673; EC 2.8.2.-]
HEXA (102180045): beta-hexosaminidase subunit alpha [K12373; EC 3.2.1.52]
HEXB (102181720): beta-hexosaminidase subunit beta [K12373; EC 3.2.1.52]
102181993: LOW QUALITY PROTEIN: beta-hexosaminidase subunit beta [K12373; EC 3.2.1.52]
108634972: LOW QUALITY PROTEIN: beta-hexosaminidase subunit beta-like [K12373; EC 3.2.1.52]
MGAT4C (102169257): alpha-1,3-mannosyl-glycoprotein 4-beta-N-acetylglucosaminyltransferase C [K13748; EC 2.4.1.201, 2.4.1.145]
102172500: alpha-1,3-mannosyl-glycoprotein 4-beta-N-acetylglucosaminyltransferase C-like [K13748; EC 2.4.1.201, 2.4.1.145]

Name of this pathway: Various types of N-glycan biosynthesis - Capra hircus (goat)
KEGG pathway chx00513
Class: Metabolism > Glycan biosynthesis and metabolism

## Modules complete in this genome
N-glycosylation by oligosaccharyltransferase (M00072)
